MapMan bin: RNA processing > organelle machinery > pre-mRNA splicing > mitochondrial RNA splicing > group-II intron splicing > splicing factor (WTF9)
Species: Triticum aestivum
Database: MapMan bin assignment (PLAZA 5.0)
Identifier: 16.11.4.2.1.7
Parent bin: RNA processing > organelle machinery > pre-mRNA splicing > mitochondrial RNA splicing > group-II intron splicing

Genes assigned to this bin (3):
- LOC123113584 (protein WHAT'S THIS FACTOR 9, mitochondrial)
- LOC123123112 (protein WHAT'S THIS FACTOR 9, mitochondrial)
- LOC123105323 (protein WHAT'S THIS FACTOR 9, mitochondrial)
